Phenylalanine metabolism - Leptospira gorisiae
KEGG pathway lgor00360
Organism: Leptospira gorisiae (Prokaryotes > Bacteria > Spirochaetota > Leptospira)
Genes are placed on KEGG's reference pathway by orthology. The organism may not use every step.
Only part of this genome's gene assignments is listed here.
Class: Metabolism > Amino acid metabolism

Reactions:
* Phenylpyruvate <=> L-Phenylalanine. L-Phenylalanine + 2-Oxoglutarate <=> Phenylpyruvate + L-Glutamate (R00694, EC 2.6.1.1, 2.6.1.9). Catalysed by aspartate aminotransferase: AB3N59_08835; histidinol-phosphate aminotransferase: hisC (AB3N59_06200).
* 2-Phenylacetamide => Phenylacetic acid. 2-Phenylacetamide + H2O <=> Phenylacetic acid + Ammonia (R02540, EC 3.5.1.4). Catalysed by amidase: AB3N59_14710.
